One subsystem of Aeromonas_bestiarum_S24_bc24__testmultiplegenomes_RAST_fbamodel_SEED_model (TheMEMOLab/SalmonMicrobialGenomeAtlas_SMGA), a genome-scale metabolic model of Aeromonas bestiarum: 21 reactions and 20 genes.
The model file names no subsystems; reactions are grouped by the subsystem or pathway that their identifiers have in BiGG, VMH, KEGG or MetaCyc, so a group may be only a fragment of its pathway.

- Acetyl-CoA + L-Serine -> CoA + O-Acetyl-L-serine in the cytosol_0. acetyl CoA L serine O acetyltransferase (EC 2.3.1.30), encoded by Aeromonas_bestiarum_S24_bc24__testmultiplegenomes.RAST.CDS.506.
- H2S + O-Acetyl-L-serine -> Acetate + L-Cysteine in the cytosol_0. O3 acetyl L serine hydrogen sulfide 2 amino 2 carboxyethyltransferase (EC 2.5.1.47, 2.5.1.65), encoded by Aeromonas_bestiarum_S24_bc24__testmultiplegenomes.RAST.CDS.3565 or Aeromonas_bestiarum_S24_bc24__testmultiplegenomes.RAST.CDS.1957.
- L-Cysteine + O-Acetyl-L-homoserine <-> Acetate + H+ + Cystathionine in the cytosol_0. O-Acetyl-L-homoserine succinate-lyase (adding cysteine) (EC 2.5.1.48), encoded by Aeromonas_bestiarum_S24_bc24__testmultiplegenomes.RAST.CDS.98.
- H2S2O3 + O-Acetyl-L-serine <-> Acetate + H+ + S-sulfocysteine in the cytosol_0. O3-Acetyl-L-serine acetate-lyase (adding hydrogen sulfide) (EC 2.5.1.47, 2.5.1.48), encoded by Aeromonas_bestiarum_S24_bc24__testmultiplegenomes.RAST.CDS.3565.
- L-Cysteine + O-Acetyl-L-homoserine <-> Acetate + H+ + (2R)-2-azaniumyl-4-{[(2R)-2-azaniumyl-2-carboxylatoethyl]sulfanyl}butanoate in the cytosol_0. RXN-721, encoded by Aeromonas_bestiarum_S24_bc24__testmultiplegenomes.RAST.CDS.98.
- L-Cysteine + O-Succinyl-L-homoserine <-> Succinate + H+ + (2R)-2-azaniumyl-4-{[(2R)-2-azaniumyl-2-carboxylatoethyl]sulfanyl}butanoate in the cytosol_0. O Succinyl L homoserine succinate lyase adding cysteine (EC 2.5.1.48, 4.2.99.9), encoded by Aeromonas_bestiarum_S24_bc24__testmultiplegenomes.RAST.CDS.98 or Aeromonas_bestiarum_S24_bc24__testmultiplegenomes.RAST.CDS.191.
- 2-Oxoglutarate + L-Cysteine <-> L-Glutamate + Mercaptopyruvate in the cytosol_0. L-Cysteine:2-oxoglutarate aminotransferase (EC 2.6.1.1, 2.6.1.3), encoded by Aeromonas_bestiarum_S24_bc24__testmultiplegenomes.RAST.CDS.1376 or Aeromonas_bestiarum_S24_bc24__testmultiplegenomes.RAST.CDS.89 or Aeromonas_bestiarum_S24_bc24__testmultiplegenomes.RAST.CDS.2218.
- H2O + S-Adenosyl-homocysteine <-> Adenine + S-Ribosylhomocysteine in the cytosol_0. S-Adenosyl-L-homocysteine homocysteinylribohydrolase (EC 3.2.2.9), encoded by Aeromonas_bestiarum_S24_bc24__testmultiplegenomes.RAST.CDS.3328.
- H2O + 5-Methylthioadenosine <-> Adenine + 5-Methylthio-D-ribose in the cytosol_0. Methylthioadenosine methylthioribohydrolase (EC 3.2.2.16, 3.2.2.9), encoded by Aeromonas_bestiarum_S24_bc24__testmultiplegenomes.RAST.CDS.3328 and Aeromonas_bestiarum_S24_bc24__testmultiplegenomes.RAST.CDS.3328.
- H2S + O-Acetyl-L-homoserine -> Acetate + Homocysteine in the cytosol_0. O acetyl L homoserine hydrogen sulfide S 3 amino 3 carboxypropyltransferase (EC 2.5.1.49, 4.2.99.10), encoded by Aeromonas_bestiarum_S24_bc24__testmultiplegenomes.RAST.CDS.191.
- Homocysteine + 5-Methyltetrahydropteroyltri-L-glutamate <-> L-Methionine + Tetrahydropteroyltri-L-glutamate in the cytosol_0. 5 Methyltetrahydropteroyltri L glutamate L homocysteine S methyltransferase (EC 2.1.1.14), encoded by Aeromonas_bestiarum_S24_bc24__testmultiplegenomes.RAST.CDS.2652.
- H2O + ATP + L-Methionine -> Phosphate + PPi + S-Adenosyl-L-methionine + H+ in the cytosol_0. ATP L methionine S adenosyltransferase (EC 2.5.1.6), encoded by Aeromonas_bestiarum_S24_bc24__testmultiplegenomes.RAST.CDS.1866.
- H2O + L-Methionine + trdox <-> L-Methionine S-oxide + trdrd in the cytosol_0. L-methionine:oxidized-thioredoxin S-oxidoreductase (EC 1.8.4.13, 1.8.4.14), encoded by (Aeromonas_bestiarum_S24_bc24__testmultiplegenomes.RAST.CDS.3519 or Aeromonas_bestiarum_S24_bc24__testmultiplegenomes.RAST.CDS.2497) or Aeromonas_bestiarum_S24_bc24__testmultiplegenomes.RAST.CDS.2835.
- H2S2O3 + O-Acetyl-L-homoserine + trdrd -> Acetate + H+ + Sulfite + Homocysteine + trdox in the cytosol_0. O acetyl L homoserine acetate lyase L homocysteine forming, encoded by Aeromonas_bestiarum_S24_bc24__testmultiplegenomes.RAST.CDS.191.
- Homocysteine + 5-Methyltetrahydrofolate <-> L-Methionine + Tetrahydrofolate in the cytosol_0. 5-Methyltetrahydrofolate:L-homocysteine S-methyltransferase (EC 2.1.1.13), encoded by Aeromonas_bestiarum_S24_bc24__testmultiplegenomes.RAST.CDS.269.
- H2O + L-Methionine <-> NH3 + 2-Oxobutyrate + MTTL in the cytosol_0. L methionine methanethiol lyase deaminating2 oxobutanoate forming (EC 4.4.1.11), encoded by Aeromonas_bestiarum_S24_bc24__testmultiplegenomes.RAST.CDS.2643.
- H2O + S-Adenosyl-homocysteine <-> Homocysteine + Adenosine in the cytosol_0. S-Adenosyl-L-homocysteine hydrolase (EC 3.3.1.1), encoded by Aeromonas_bestiarum_S24_bc24__testmultiplegenomes.RAST.CDS.3454.
- Putrescine + S-Adenosylmethioninamine -> H+ + 5-Methylthioadenosine + Spermidine in the cytosol_0. S-Adenosylmethioninamine:putrescine 3-aminopropyltransferase (EC 2.5.1.16), encoded by Aeromonas_bestiarum_S24_bc24__testmultiplegenomes.RAST.CDS.2340 or Aeromonas_bestiarum_S24_bc24__testmultiplegenomes.RAST.CDS.422.
- Succinyl-CoA + L-Homoserine -> CoA + O-Succinyl-L-homoserine in the cytosol_0. Succinyl-CoA:L-homoserine O-succinyltransferase (EC 2.3.1.46), encoded by Aeromonas_bestiarum_S24_bc24__testmultiplegenomes.RAST.CDS.208.
- H2S + O-Succinyl-L-homoserine -> Succinate + Homocysteine in the cytosol_0. O4 succinyl L homoserine hydrogen sulfide S 3 amino 3 carboxypropyltransferase (EC 2.5.1.-, 2.5.1.48), encoded by Aeromonas_bestiarum_S24_bc24__testmultiplegenomes.RAST.CDS.98 or Aeromonas_bestiarum_S24_bc24__testmultiplegenomes.RAST.CDS.191.
- H2O + O-Succinyl-L-homoserine -> NH3 + Succinate + H+ + 2-Oxobutyrate in the cytosol_0. O Succinyl L homoserine succinate lyase deaminating 2 oxobutanoate forming (EC 2.5.1.48, 4.3.1.-), encoded by Aeromonas_bestiarum_S24_bc24__testmultiplegenomes.RAST.CDS.98.

Genes: Aeromonas_bestiarum_S24_bc24__testmultiplegenomes.RAST.CDS.506, Aeromonas_bestiarum_S24_bc24__testmultiplegenomes.RAST.CDS.3328, Aeromonas_bestiarum_S24_bc24__testmultiplegenomes.RAST.CDS.3565, Aeromonas_bestiarum_S24_bc24__testmultiplegenomes.RAST.CDS.1957, Aeromonas_bestiarum_S24_bc24__testmultiplegenomes.RAST.CDS.98, Aeromonas_bestiarum_S24_bc24__testmultiplegenomes.RAST.CDS.191, Aeromonas_bestiarum_S24_bc24__testmultiplegenomes.RAST.CDS.2652, Aeromonas_bestiarum_S24_bc24__testmultiplegenomes.RAST.CDS.1866, Aeromonas_bestiarum_S24_bc24__testmultiplegenomes.RAST.CDS.1376, Aeromonas_bestiarum_S24_bc24__testmultiplegenomes.RAST.CDS.89, Aeromonas_bestiarum_S24_bc24__testmultiplegenomes.RAST.CDS.2218, Aeromonas_bestiarum_S24_bc24__testmultiplegenomes.RAST.CDS.3519, Aeromonas_bestiarum_S24_bc24__testmultiplegenomes.RAST.CDS.2497, Aeromonas_bestiarum_S24_bc24__testmultiplegenomes.RAST.CDS.2835, Aeromonas_bestiarum_S24_bc24__testmultiplegenomes.RAST.CDS.2643, Aeromonas_bestiarum_S24_bc24__testmultiplegenomes.RAST.CDS.269, Aeromonas_bestiarum_S24_bc24__testmultiplegenomes.RAST.CDS.2340, Aeromonas_bestiarum_S24_bc24__testmultiplegenomes.RAST.CDS.422, Aeromonas_bestiarum_S24_bc24__testmultiplegenomes.RAST.CDS.3454, Aeromonas_bestiarum_S24_bc24__testmultiplegenomes.RAST.CDS.208

Subsystem: Cysteine and methionine metabolism